Organism: Bos taurus

Inferred computationally, by protein orthology, from the curated human pathway; names of forms and residue numbers follow that pathway's proteins.

Steps in order:

1. Interaction of GPVI and FceRI gamma
FCERIG dimer + G3MX19 => GP VI : FceRI gamma dimer
Location: plasma membrane
Where:
  FCERIG dimer = complex of 2 FCER1G
  GP VI : FceRI gamma dimer = complex of FCERIG dimer, G3MX19
Evidence (PubMed): 16102042, 9280292, 15381385, 19065783
Leads to: step 2

2. GPVI binds Fyn and Lyn
GP VI : FceRI gamma dimer [plasma membrane] + LYN [cytosol] + FYN [cytosol] => GPVI:FceRI gamma:FYN:LYN [plasma membrane]
Where:
  GPVI:FceRI gamma:FYN:LYN = complex of GP VI : FceRI gamma dimer, LYN, FYN
Evidence (PubMed): 11943772

Members (4): FCER1G, FYN, G3MX19, LYN

Name of the pathway: Platelet Adhesion to exposed collagen
Reactome R-BTA-75892

Part of: Hemostasis

Evidence (PubMed): 9295288, 21937733, 15039442, 15298433, 28831047, 34572000, 24062306, 10778855, 23104847, 18786007, 2832397, 16985184, 16464621, 12356768, 17470810